Glycogen biosynthesis in Balaenoptera acutorostrata

Class: Glycan biosynthesis. Proteins placed by automatic annotation (unreviewed entries).

Member: glycogen(starch) synthase (EC 2.4.1.11). Genes: GYS1 (A0A383YZL7), GYS2 (A0A384B5N7)
  [(1->4)-alpha-D-glucosyl](n) + UDP-alpha-D-glucose = [(1->4)-alpha-D-glucosyl](n+1) + UDP + H(+) [RHEA:18549]
